Threonine and Lysine Metabolism in Enterococcus pseudoavium NBRC 100491
Subsystem of EMBL GEMs Enterococcus pseudoavium NBRC 100491, a genome-scale metabolic model of Enterococcus pseudoavium NBRC 100491. It holds 13 reactions and 14 genes.
The model file names no subsystems; reactions are grouped by the subsystem or pathway that their identifiers have in BiGG, VMH, KEGG or MetaCyc, so a group may be only a fragment of its pathway.

reaction | equation | compartment | EC | gene rule | PMID
Aspartate kinase | L-Aspartate + ATP <=> 4-Phospho-L-aspartate + ADP | cytosol | 2.7.2.4 | WP_067623099.1 | -
Aspartate-semialdehyde dehydrogenase | L-Aspartate 4-semialdehyde + Nicotinamide adenine dinucleotide phosphate + Phosphate <=> 4-Phospho-L-aspartate + H+ + Nicotinamide adenine dinucleotide phosphate - reduced | cytosol | 1.2.1.11 | WP_067626027.1 | -
L-allo-threonine dehydrogenase | L-Allo-threonine + Nicotinamide adenine dinucleotide phosphate <=> L-2-Amino-3-oxobutanoate + H+ + Nicotinamide adenine dinucleotide phosphate - reduced | cytosol | 1.1.1.381 | WP_067623207.1 | -
Homoserine dehydrogenase (NADPH) | L-Homoserine + Nicotinamide adenine dinucleotide phosphate <=> L-Aspartate 4-semialdehyde + H+ + Nicotinamide adenine dinucleotide phosphate - reduced | cytosol | 1.1.1.3 | WP_067622812.1 | -
Dihydrodipicolinate synthase | L-Aspartate 4-semialdehyde + Pyruvate => 2,3-Dihydrodipicolinate + H+ + 2 H2O | cytosol | - | WP_067624522.1 | -
Dihydrodipicolinate reductase (NADPH) | 2,3-Dihydrodipicolinate + H+ + Nicotinamide adenine dinucleotide phosphate - reduced => Nicotinamide adenine dinucleotide phosphate + 2,3,4,5-Tetrahydrodipicolinate | cytosol | 1.3.1.26 | WP_067624519.1 or WP_067627659.1 | -
Tetrahydrodipicolinate succinylase | H2O + Succinyl-CoA + 2,3,4,5-Tetrahydrodipicolinate => Coenzyme A + N-Succinyl-2-L-amino-6-oxoheptanedioate | cytosol | 2.3.1.117 | WP_067624516.1 | -
Succinyldiaminopimelate transaminase | 2-Oxoglutarate + N-Succinyl-LL-2,6-diaminoheptanedioate <=> L-Glutamate + N-Succinyl-2-L-amino-6-oxoheptanedioate | cytosol | 2.6.1.17 | - | -
Homoserine kinase | ATP + L-Homoserine => ADP + H+ + O-Phospho-L-homoserine | cytosol | 2.7.1.39 | WP_067622806.1 | -
Threonine synthase | H2O + O-Phospho-L-homoserine => Phosphate + L-Threonine | cytosol | 4.2.3.1 | WP_067622809.1 | -
Succinyl-diaminopimelate desuccinylase | H2O + N-Succinyl-LL-2,6-diaminoheptanedioate => LL-2,6-Diaminoheptanedioate + Succinate | cytosol | 3.5.1.18 | WP_067624334.1 or WP_067624534.1 | -
Diaminopimelate epimerase | LL-2,6-Diaminoheptanedioate <=> Meso-2,6-Diaminoheptanedioate | cytosol | 5.1.1.7 | WP_067624528.1 | -
Diaminopimelate decarboxylase | Meso-2,6-Diaminoheptanedioate + H+ => CO2 + L-Lysine | cytosol | 4.1.1.20 | WP_067624527.1 | -